Organism: Sus scrofa
Source: Rat Genome Database Pathway Ontology annotations
Evidence codes: ISO sequence orthology

Genes annotated directly (7):
- ABCC2 (ATP binding cassette subfamily C member 2): ISO PMID:23462933
- ABCC3 (ATP binding cassette subfamily C member 3): ISO PMID:23462933
- ABCG2A (ATP binding cassette subfamily G member 2A): ISO from SMPDB; ISO PMID:23462933
- CYP2E1 (cytochrome P450 family 2 subfamily E member 1): ISO from SMPDB; ISO PMID:23462933
- LOC100152536 (ATP binding cassette subfamily C member 4 (PEL blood group)): ISO from SMPDB; ISO PMID:23462933
- LOC100738425 (ATP-binding cassette sub-family C member 4): ISO PMID:23462933
- SULT1E1 (sulfotransferase family 1E member 1): ISO from SMPDB; ISO PMID:23462933

Genes annotated directly: ISO from SMPDB (18):
- LOC100739508 (glutathione S-transferase P)
- SDF2L1 (stromal cell derived factor 2 like 1)
- HYOU1 (hypoxia up-regulated 1)
- PDIA4 (protein disulfide isomerase family A member 4)
- PPIB (peptidylprolyl isomerase B)
- PDIA2 (protein disulfide isomerase family A member 2)
- HSPA5 (heat shock protein family A (Hsp70) member 5)
- ABCB1 (ATP-binding cassette, sub-family B (MDR/TAP), member 1)
- CYP2D6 (cytochrome P450 family 2 subfamily D member 6)
- SULT2A1 (sulfotransferase family 2A member 1)
- PDIA6 (protein disulfide isomerase family A member 6)
- ABCC1 (ATP binding cassette subfamily C member 1)
- ERP29 (endoplasmic reticulum protein 29)
- DNAJB11 (DnaJ heat shock protein family (Hsp40) member B11)
- ABCC5 (ATP binding cassette subfamily C member 5)
- CYP1A2 (cytochrome P450 family 1 subfamily A member 2)
- LOC100515741 (UDP-glucuronosyltransferase 2B31)
- HSP90B1 (heat shock protein 90 beta family member 1)

Pathway: paracetamol pharmacokinetics pathway
The pathway of processing - absorption, distribution, metabolism or elimination - of paracetamol, a widely used analgesic known as acetaminophen. Genetic variations can result in changes in the availability of the drug.
Identifier: PW:0001525
Synonyms: acetaminophen pharmacokinetics pathway
Parent terms: is a paracetamol drug pathway
